EMBL GEMs Paenibacillus donghaensis KCTC 13049: Amino acids and related molecules
Organism: Paenibacillus donghaensis KCTC 13049
14 reactions and 13 genes.
The model file names no subsystems; reactions are grouped by the subsystem or pathway that their identifiers have in BiGG, VMH, KEGG or MetaCyc, so a group may be only a fragment of its pathway.

- (R)-2,3-Dihydroxy-3-methylpentanoate => H2O + R 2 Oxo 3 methylpentanoate in the cytosol. Dihydroxy acid dehydratase  2 3 dihydroxy 3 methylpentanoate, encoded by WP_087913990.1.
- H2O + L-Isoleucine + NAD+ <=> H+ + NADH + Ammonium + R 2 Oxo 3 methylpentanoate in the cytosol. Isoleucine dehydrogenase (EC 1.4.1.20, 1.4.1.9), encoded by WP_087919961.1.
- NAD+ + 3-Hydroxy-2-methylpropanoate => H+ + NADH + 2R 2 Methyl 3 oxopropanoate in the cytosol. 3 hydroxyisobutyrate dehydrogenase, encoded by WP_087917459.1.
- L-Glutamine + 5-[(5-phospho-1-deoxyribulos-1-ylamino)methylideneamino]-1-(5-phosphoribosyl)imidazole-4-carboxamide => 5-Amino-1-(5-Phospho-D-ribosyl)imidazole-4-carboxamide + D-erythro-1-(Imidazol-4-yl)glycerol 3-phosphate + L-Glutamate + 2 H+ in the cytosol. Imidazole glycerol 3 phosphate synthase (EC 2.4.2.-, 4.1.3.-, 4.3.2.), encoded by WP_087919080.1.
- D-erythro-1-(Imidazol-4-yl)glycerol 3-phosphate + H+ => H2O + 3-(Imidazol-4-yl)-2-oxopropyl phosphate in the cytosol. Imidazoleglycerol phosphate dehydratase (EC 4.2.1.19), encoded by WP_087919077.1.
- L-Glutamate + 3-(Imidazol-4-yl)-2-oxopropyl phosphate => 2-Oxoglutarate + H+ + L-Histidinol phosphate in the cytosol. Histidinol phosphate transaminase (EC 2.6.1.9), encoded by WP_087916911.1 or WP_087919078.1.
- N2-Acetyl-L-ornithine + L-Glutamate <=> N-Acetyl-L-glutamate + L Ornithine in the cytosol. Ornithine transacetylase (EC 2.3.1.35), encoded by WP_087918447.1.
- Carbamoyl phosphate + L Ornithine <=> L-Citrulline + H+ + Phosphate in the cytosol. Ornithine carbamoyltransferase (EC 2.1.3.3), encoded by WP_087918444.1.
- CoA + NAD+ + S Methylmalonate semialdehyde => CO2 + NADH + Propanoyl-CoA in the cytosol. Methylmalonate semialdehyde dehydrogenase  acylating, encoded by WP_087918601.1.
- H+ + H2O + 1-(5-Phosphoribosyl)-AMP => 1-(5-Phosphoribosyl)-5-[(5-phosphoribosylamino)methylideneamino]imidazole-4-carboxamide in the cytosol. Phosphoribosyl AMP cyclohydrolase (EC 3.5.4.19), encoded by WP_087919081.1.
- O-Succinyl-L-homoserine + Methanethiol => H+ + L-Methionine + Succinate in the cytosol. O succinylhomoserine lyase  methanethiol (EC 4.2.99.9), encoded by WP_087914073.1.
- Hydrogen peroxide + L-Methionine => H2O + L Methionine S oxide in the cytosol. L methionine S oxide reductase  H2O2, encoded by WP_087917185.1.
- Reduced thioredoxin + L Methionine S oxide => H2O + L-Methionine + Oxidized thioredoxin in the cytosol. L methionine S oxide reductase  trdrd (EC 1.8.4.13, 1.8.4.14), encoded by WP_087917185.1.
- L-Cysteine + H2O => H+ + Hydrogen sulfide + Ammonium + Pyruvate in the cytosol. Tryptophanase  L cysteine (EC 4.4.1.1, 4.4.1.28, 4.4.1.8), encoded by WP_087914073.1.

Genes: WP_087913990.1, WP_087917459.1, WP_087916911.1, WP_087919078.1, WP_087919080.1, WP_087919077.1, WP_087919961.1, WP_087917185.1, WP_087918601.1, WP_087918444.1, WP_087918447.1, WP_087919081.1, WP_087914073.1